One subsystem of Path2Models BMID000000141837, a genome-scale metabolic model of Caldicellulosiruptor kronotskyensis (strain DSM 18902 / VKM B-2412 / 2002): 7 reactions and 17 genes.
The model assigns no subsystems; reactions are grouped by the KEGG pathway of their KEGG reaction, so a group may be only a fragment of its pathway. Arrows are two-way because the pipeline did not curate directions.

1. Succinate:ubiquinone oxidoreductase, EC 1.3.5.1
   succinate(2-) + Ubiquinone <=> Ubiquinol + fumarate(2-)  (intracellular)
   Genes: Calkro_0547

2. butanal:NADP+ oxidoreductase (CoA-acylating), EC 1.2.1.10, 1.2.1.57
   H(+) + butanoyl-CoA + NADPH <=> butanal + CoA + NADP(+)  (intracellular)

3. R03545, EC 1.1.1.-
   H(+) + butanal + NADPH <=> butan-1-ol + NADP(+)  (intracellular)

4. Glutaconyl-1-CoA carboxy-lyase, EC 1.3.8.6, 4.1.1.70
   H(+) + trans-glutaconyl-CoA <=> CO(2) + crotonoyl-CoA(4-)  (intracellular)
   Genes: MetaCyc_GI5C_342_MONOMER

5. pyruvate:ferredoxin 2-oxidoreductase (CoA-acetylating), EC 1.2.7.-, 1.2.7.1
   H(+) + CO(2) + reduced ferredoxin + acetyl-CoA(4-) <=> CoA + oxidized ferredoxin + pyruvate  (intracellular)
   Genes: Calkro_1006 or Calkro_1007 or Calkro_1777 or Calkro_1778 or Calkro_1779 or Calkro_1780 or Calkro_1927 or Calkro_1928 or MetaCyc_GI5C_1030_MONOMER or MetaCyc_GI5C_1822_MONOMER or MetaCyc_GI5C_1823_MONOMER

6. pyruvate:pyruvate acetaldehydetransferase (decarboxylating), EC 2.2.1.6, 4.1.3.18
   H(+) + 2 pyruvate <=> CO(2) + 2-acetyllactate  (intracellular)
   Genes: Calkro_1960 or Calkro_2144 or Calkro_2145 or MetaCyc_GI5C_2195_MONOMER

7. Acetyl-CoA:formate C-acetyltransferase, EC 1.97.1.4, 2.3.1.54
   CoA + pyruvate <=> acetyl-CoA(4-) + formate  (intracellular)
   Genes: Calkro_1006 or Calkro_1007 or Calkro_1777 or Calkro_1778 or Calkro_1779 or Calkro_1780 or Calkro_1927 or Calkro_1928

Genes: Calkro_1006, Calkro_1007, Calkro_1777, Calkro_1778, Calkro_1779, Calkro_1780, Calkro_1927, Calkro_1928, MetaCyc_GI5C_1030_MONOMER, MetaCyc_GI5C_1822_MONOMER, MetaCyc_GI5C_1823_MONOMER, Calkro_1960, Calkro_2144, Calkro_2145, MetaCyc_GI5C_2195_MONOMER, Calkro_0547, MetaCyc_GI5C_342_MONOMER

Subsystem: Butanoate metabolism